MapMan bin: Protein biosynthesis > mRNA quality control > Exon Junction complex (EJC) > peripheral components > component PYM
Species: Digitaria exilis
Database: MapMan bin assignment (PLAZA 5.0)
Identifier: 17.3.1.2.3
Parent bin: Protein biosynthesis > mRNA quality control > Exon Junction complex (EJC) > peripheral components

Genes assigned to this bin (2):
- Dexi9A01G0040590
- Dexi9B01G0039700
